Hexose metabolism in Pseudooceanicola algae

Class: Carbohydrate metabolism. Proteins placed by automatic annotation (unreviewed entries).

Member: aldose 1-epimerase (EC 5.1.3.3). Genes: galM (PSAL_020960, A0A418SLC9)
  alpha-D-glucose = beta-D-glucose [RHEA:10264]
